One subsystem of EMBL GEMs Bosea lupini LMG 26383 CCUG 61248 R 45681, a genome-scale metabolic model of Bosea lupini LMG 26383 CCUG 61248 R 45681: 5 reactions and 3 genes.
The model file names no subsystems; reactions are grouped by the subsystem or pathway that their identifiers have in BiGG, VMH, KEGG or MetaCyc, so a group may be only a fragment of its pathway.

1. Acetyl CoA C acyltransferase  decanoyl CoA, EC 2.3.1.16
   Acetyl-CoA + Decanoyl CoA <-> 3-Oxododecanoyl-CoA + CoA  (cytosol)

2. Acetyl CoA C acyltransferase  dodecanoyl CoA
   Acetyl-CoA + Dodecanoyl CoA n C120CoA <-> 3-Oxotetradecanoyl-CoA + CoA  (cytosol)

3. Acyl CoA dehydrogenase  2 methylbutnoyl CoA, EC 1.3.99.2
   O2 + 2 2-Methylbutanoyl-CoA -> 2 H2O + 2 Trans-2-Methylbut-2-enoyl-CoA  (cytosol)
   Genes: WP_091832482.1 or WP_091840196.1

4. Acyl CoA dehydrogenase  decanoyl CoA, EC 1.1.1, 1.3.99.3
   NAD+ + Decanoyl CoA <-> Trans-Dec-2-enoyl-CoA + H+ + NADH  (cytosol)
   Genes: WP_091834405.1

5. Acyl CoA dehydrogenase  dodecanoyl CoA
   NAD+ + Dodecanoyl CoA n C120CoA <-> H+ + NADH + Trans Dodec 2 enoyl CoA  (cytosol)
   Genes: WP_091834405.1

Subsystem: Lipids